One subsystem of EMBL GEMs Thermovibrio ammonificans HB 1, a genome-scale metabolic model of Thermovibrio ammonificans HB 1: 12 reactions and 12 genes.
The model file names no subsystems; reactions are grouped by the subsystem or pathway that their identifiers have in BiGG, VMH, KEGG or MetaCyc, so a group may be only a fragment of its pathway.

reaction | equation | compartment | EC | gene rule | PMID
Alanyl aminopeptidase (cys-gly) | Cys-Gly + H2O → L-Cysteine + Glycine | cytosol | 3.4.13.18 | WP_013536922.1 | -
Cysteine synthase  Thiosulfate | O-Acetyl-L-serine + Reduced thioredoxin + Thiosulfate ⇌ Acetate + L-Cysteine + H+ + Sulfite + Oxidized thioredoxin | cytosol | 2.5.1.47, 2.5.1.49, 4.2.99.8 | WP_013537189.1 | -
Cysteine transaminase | 2-Oxoglutarate + L-Cysteine ⇌ L-Glutamate + Mercaptopyruvate | cytosol | 2.6.1.3 | WP_013537347.1 | -
Sulfite reductase  NADPH2 | 5 H+ + 3 NADPH + Sulfite → 3 H2O + Hydrogen sulfide + 3 NADP+ | cytosol | 1.8.1.2 | - | -
Cysteine synthase | O-Acetyl-L-serine + Hydrogen sulfide → Acetate + L-Cysteine + H+ | cytosol | 2.5.1.65 | WP_013537189.1 | -
Cysteine synthase | O-Acetyl-L-serine + Hydrogen sulfide → Acetate + L-Cysteine | cytosol | 2.5.1.47, 2.5.1.65 | WP_013537189.1 | -
Sulfate adenyltransferase | ATP + GTP + H2O + Sulfate → Adenosine 5'-phosphosulfate + GDP + Phosphate + Diphosphate | cytosol | 2.7.7.4 | WP_013537014.1 | -
Adenylyl-sulfate kinase | Adenosine 5'-phosphosulfate + ATP → ADP + H+ + 3'-Phosphoadenylyl sulfate | cytosol | 2.7.1.25 | WP_013537420.1 or WP_013537984.1 | -
Phosphoadenylyl-sulfate reductase (thioredoxin) | 3'-Phosphoadenylyl sulfate + Reduced thioredoxin → 2 H+ + Adenosine 3',5'-bisphosphate + Sulfite + Oxidized thioredoxin | cytosol | 1.8.4.8 | WP_013538220.1 | -
3',5'-bisphosphate nucleotidase | H2O + Adenosine 3',5'-bisphosphate → AMP + Phosphate | cytosol | 3.1.3.7 | WP_013537418.1 or WP_013538453.1 | -
Serine O-acetyltransferase | Acetyl-CoA + L-Serine ⇌ O-Acetyl-L-serine + CoA | cytosol | 2.3.1.30 | WP_013537215.1 or WP_083797252.1 | -
O-acetyl-L-serine sulfhydrylase | O-Acetyl-L-serine + Thiosulfate → Acetate + S-Sulfo-L-cysteine | cytosol | 2.5.1.47 | WP_013537189.1 or WP_013538196.1 | -

Genes: WP_013537420.1, WP_013537984.1, WP_013537189.1, WP_013536922.1, WP_013537418.1, WP_013538453.1, WP_013537347.1, WP_013538220.1, WP_013537014.1, WP_013537215.1, WP_083797252.1, WP_013538196.1

Subsystem: Cysteine Metabolism